# Secondary metabolism > terpenoids > carotenoid biosynthesis > apocarotenoids

Organism: Oryza alta
Source: MapMan bin assignment (PLAZA 5.0)

Secondary metabolism > terpenoids > carotenoid biosynthesis > apocarotenoids > class-CCD1 carotenoid cleavage dioxygenase (3):
GWHGAZTO016092, GWHGAZTO067882, GWHGAZTO016096

Secondary metabolism > terpenoids > carotenoid biosynthesis > apocarotenoids > class-CCD4 carotenoid cleavage dioxygenase (2):
- GWHGAZTO020319
- GWHGAZTO071956

Secondary metabolism > terpenoids > carotenoid biosynthesis > apocarotenoids > zaxinone synthase (ZAS) (7):
- GWHGAZTO048246
- GWHGAZTO094822
- GWHGAZTO048255
- GWHGAZTO048258
- GWHGAZTO050778
- GWHGAZTO094826
- GWHGAZTO037065

Identifier: 9.1.6.3
Parent bin: Secondary metabolism > terpenoids > carotenoid biosynthesis
Child terms with annotated genes: Secondary metabolism > terpenoids > carotenoid biosynthesis > apocarotenoids > class-CCD1 carotenoid cleavage dioxygenase (3); Secondary metabolism > terpenoids > carotenoid biosynthesis > apocarotenoids > class-CCD4 carotenoid cleavage dioxygenase (2); Secondary metabolism > terpenoids > carotenoid biosynthesis > apocarotenoids > zaxinone synthase (ZAS) (7)
